Glyoxylate cycle in Sediminihaliea albiluteola

Class: Carbohydrate metabolism. Proteins placed by automatic annotation (unreviewed entries).

Sub-pathway: (S)-malate from isocitrate
Step 2 of 2: malate synthase (EC 2.3.3.9). Genes: glcB (H2508_07425, A0A7W2YJT3)
  glyoxylate + acetyl-CoA + H2O = (S)-malate + CoA + H(+) [RHEA:18181]
